Riboflavin biosynthesis in Corallococcus carmarthensis

Class: Cofactor biosynthesis. Proteins placed by automatic annotation (unreviewed entries).

Sub-pathway: 2-hydroxy-3-oxobutyl phosphate from D-ribulose 5-phosphate
Step 1 of 1: 3,4-dihydroxy-2-butanone-4-phosphate synthase (EC 4.1.99.12). Genes: ribB (D7X32_13950, A0A3A8K5C2)
  D-ribulose 5-phosphate = (2S)-2-hydroxy-3-oxobutyl phosphate + formate + H(+) [RHEA:18457]

Sub-pathway: 5-amino-6-(D-ribitylamino)uracil from GTP
Step 1 of 4: GTP cyclohydrolase II (EC 3.5.4.25). Genes: ribA (D7X32_14960, A0A3A8KMF7)
  GTP + 4 H2O = 2,5-diamino-6-hydroxy-4-(5-phosphoribosylamino)-pyrimidine + formate + 2 phosphate + 3 H(+) [RHEA:23704]
Step 2 of 4: diaminohydroxyphosphoribosylaminopyrimidine deaminase (EC 3.5.4.26); 5-amino-6-(5-phosphoribosylamino)uracil reductase (EC 1.1.1.193). Genes: ribD (D7X32_20060, A0A3A8K325)
  2,5-diamino-6-hydroxy-4-(5-phosphoribosylamino)-pyrimidine + H2O + H(+) = 5-amino-6-(5-phospho-D-ribosylamino)uracil + NH4(+) [RHEA:21868]
  5-amino-6-(5-phospho-D-ribitylamino)uracil + NADP(+) = 5-amino-6-(5-phospho-D-ribosylamino)uracil + NADPH + H(+) [RHEA:17845]

Sub-pathway: riboflavin from 2-hydroxy-3-oxobutyl phosphate and 5-amino-6-(D-ribitylamino)uracil
Step 1 of 2: 6,7-dimethyl-8-ribityllumazine synthase (EC 2.5.1.78). Genes: ribH (D7X32_20070, A0A3A8KBE3)
  (2S)-2-hydroxy-3-oxobutyl phosphate + 5-amino-6-(D-ribitylamino)uracil = 6,7-dimethyl-8-(1-D-ribityl)lumazine + phosphate + 2 H2O + H(+) [RHEA:26152]

Not placed at a step:
Other members. Genes: D7X32_16500 (A0A3A8K353)
